Nucleotides and nucleic acids in Croceicoccus mobilis Ery22
Subsystem of EMBL GEMs Croceicoccus mobilis Ery22, a genome-scale metabolic model of Croceicoccus mobilis Ery22. It holds 3 reactions and 6 genes.
The model file names no subsystems; reactions are grouped by the subsystem or pathway that their identifiers have in BiGG, VMH, KEGG or MetaCyc, so a group may be only a fragment of its pathway.

reaction | equation | compartment | EC | gene rule | PMID
PRFGS_1: Phosphoribosylformylglycinamidine synthase | ATP + N2-Formyl-N1-(5-phospho-D-ribosyl)glycinamide + L-Glutamine + H2O => ADP + 2-(Formamido)-N1-(5-phospho-D-ribosyl)acetamidine + L-Glutamate + 2 H+ + Phosphate | cytosol | 6.3.5.3 | WP_066771675.1 and WP_066771677.1 and WP_066775897.1 | -
PRAIS_1: Phosphoribosylaminoimidazole synthetase | ATP + 2-(Formamido)-N1-(5-phospho-D-ribosyl)acetamidine => ADP + 5-amino-1-(5-phospho-D-ribosyl)imidazole + H+ + Phosphate | cytosol | 6.3.3.1 | WP_066778062.1 | -
URIC: Uricase | 2 H2O + O2 + Urate => Allantoin + CO2 + Hydrogen peroxide | cytosol | 1.7.3.3 | WP_066774260.1 or WP_066774262.1 | -

Genes: WP_066778062.1, WP_066771675.1, WP_066771677.1, WP_066775897.1, WP_066774260.1, WP_066774262.1